Ubiquinone biosynthesis in Sutterella megalosphaeroides

Class: Cofactor biosynthesis. Proteins placed by automatic annotation (unreviewed entries).

Member: 2-methoxy-6-polyprenyl-1,4-benzoquinol methylase (EC 2.1.1.201); demethylmenaquinone methyltransferase (EC 2.1.1.163). Genes: ubiE (SUTMEG_02280, A0A2Z6I9R2)
  a 2-methoxy-6-(all-trans-polyprenyl)benzene-1,4-diol + S-adenosyl-L-methionine = a 5-methoxy-2-methyl-3-(all-trans-polyprenyl)benzene-1,4-diol + S-adenosyl-L-homocysteine + H(+) [RHEA:28286]
  a 2-demethylmenaquinol + S-adenosyl-L-methionine = a menaquinol + S-adenosyl-L-homocysteine + H(+) [RHEA:42640]
